Glyoxylate cycle in Massilia aurea

Class: Carbohydrate metabolism. Proteins placed by automatic annotation (unreviewed entries).

Sub-pathway: (S)-malate from isocitrate
Step 2 of 2: malate synthase (EC 2.3.3.9). Genes: NM04_18345 (A0A422QHB9), HD842_001117 (A0A7W9WY76)
  glyoxylate + acetyl-CoA + H2O = (S)-malate + CoA + H(+) [RHEA:18181]
